L-threonine biosynthesis in Sinorhizobium medicae WSM419

Class: Amino-acid biosynthesis. Proteins placed by automatic annotation (unreviewed entries).

Sub-pathway: L-threonine from L-aspartate
Step 1 of 5: aspartate kinase (EC 2.7.2.4). Genes: Smed_2504 (A6UCF4)
  L-aspartate + ATP = 4-phospho-L-aspartate + ADP [RHEA:23776]
Step 2 of 5: aspartate-semialdehyde dehydrogenase (EC 1.2.1.11). Genes: asd (Smed_3182, A6UEC6)
  L-aspartate 4-semialdehyde + phosphate + NADP(+) = 4-phospho-L-aspartate + NADPH + H(+) [RHEA:24284]
Step 5 of 5: threonine synthase (EC 4.2.3.1). Genes: Smed_0536 (A6U6W2)
  O-phospho-L-homoserine + H2O = L-threonine + phosphate [RHEA:10840]

Not placed at a step:
Other members. Genes: Smed_1453 (A6U9G8)
